Pentose phosphate pathway - Chromobacterium sp. ATCC 53434
KEGG pathway chro00030
Organism: Chromobacterium sp. ATCC 53434 (Prokaryotes > Bacteria > Betaproteobacteria > Chromobacterium)
The steps and any description are KEGG's general ones. This genome's genes are matched to them by orthology.
Class: Metabolism > Carbohydrate metabolism

Pentose phosphate pathway, non-oxidative phase, fructose-6P => ribose-5P (module M00007, complete in this genome)
(1) D-Fructose 6-phosphate + D-Glyceraldehyde 3-phosphate <=> D-Erythrose 4-phosphate + D-Xylulose 5-phosphate (R01067, EC 2.2.1.1). Catalysed by transketolase: CXB49_17005, CXB49_18030, CXB49_18035, tkt (CXB49_20695).
(2) D-Erythrose 4-phosphate + D-Fructose 6-phosphate <=> Sedoheptulose 7-phosphate + D-Glyceraldehyde 3-phosphate. Sedoheptulose 7-phosphate + D-Glyceraldehyde 3-phosphate <=> D-Erythrose 4-phosphate + D-Fructose 6-phosphate (R08575, EC 2.2.1.2). Catalysed by transaldolase: tal (CXB49_22560).
(3) Sedoheptulose 7-phosphate + D-Glyceraldehyde 3-phosphate <=> D-Ribose 5-phosphate + D-Xylulose 5-phosphate (R01641, EC 2.2.1.1). Catalysed by transketolase: CXB49_17005, CXB49_18030, CXB49_18035, tkt.
(4) D-Xylulose 5-phosphate <=> D-Ribulose 5-phosphate. D-Ribulose 5-phosphate <=> D-Xylulose 5-phosphate (R01529, EC 5.1.3.1). Catalysed by ribulose-phosphate 3-epimerase: CXB49_11575.
(5) D-Ribulose 5-phosphate <=> D-Ribose 5-phosphate. Reaction R01056. No gene is listed for this step.

Entner-Doudoroff pathway, glucose-6P => glyceraldehyde-3P + pyruvate (module M00008, complete in this genome)
(1) beta-D-Glucose 6-phosphate => D-Glucono-1,5-lactone 6-phosphate. beta-D-Glucose 6-phosphate + NADP+ <=> D-Glucono-1,5-lactone 6-phosphate + NADPH + H+ (R02736, EC 1.1.1.363, 1.1.1.49). Catalysed by glucose-6-phosphate 1-dehydrogenase: zwf (CXB49_20290).
(2) D-Glucono-1,5-lactone 6-phosphate => 6-Phospho-D-gluconate. D-Glucono-1,5-lactone 6-phosphate + H2O <=> 6-Phospho-D-gluconate (R02035, EC 3.1.1.31). Catalysed by 6-phosphogluconolactonase: pgl (CXB49_20295).
(3) 6-Phospho-D-gluconate => 2-Dehydro-3-deoxy-6-phospho-D-gluconate. 6-Phospho-D-gluconate <=> 2-Dehydro-3-deoxy-6-phospho-D-gluconate + H2O (R02036, EC 4.2.1.12). Catalysed by phosphogluconate dehydratase: CXB49_20285.
(4) 2-Dehydro-3-deoxy-6-phospho-D-gluconate <=> D-Glyceraldehyde 3-phosphate + Pyruvate (R05605, EC 4.1.2.14). Catalysed by 2-dehydro-3-deoxyphosphogluconate aldolase / (4S)-4-hydroxy-2-oxoglutarate aldolase: CXB49_20280.

Pentose phosphate pathway (Pentose phosphate cycle) (module M00004, partly present)
(1) beta-D-Glucose 6-phosphate => D-Glucono-1,5-lactone 6-phosphate. Reaction R02736 (zwf), as in step 1 of module M00008. Alternatively: beta-D-Glucose 6-phosphate + NAD+ <=> D-Glucono-1,5-lactone 6-phosphate + NADH + H+ (R10907, EC 1.1.1.363). Catalysed by glucose-6-phosphate 1-dehydrogenase: zwf.
(2) D-Glucono-1,5-lactone 6-phosphate => 6-Phospho-D-gluconate. Reaction R02035 (pgl), as in step 2 of module M00008.
(3) 6-Phospho-D-gluconate => D-Ribulose 5-phosphate. Reaction R01528 or R10221. No gene is listed for this step.
(4) D-Ribulose 5-phosphate <=> D-Xylulose 5-phosphate. Reaction R01529 (CXB49_11575), as in step 4 of module M00007.
(5) From the product of step 3: D-Ribulose 5-phosphate <=> D-Ribose 5-phosphate. Reaction R01056. No gene is listed for this step.
(6) D-Ribose 5-phosphate + D-Xylulose 5-phosphate <=> Sedoheptulose 7-phosphate + D-Glyceraldehyde 3-phosphate. Reaction R01641 (CXB49_17005, CXB49_18030, CXB49_18035, tkt), as in step 3 of module M00007.
(7) Sedoheptulose 7-phosphate + D-Glyceraldehyde 3-phosphate <=> D-Erythrose 4-phosphate + D-Fructose 6-phosphate. Reaction R08575 (tal), as in step 2 of module M00007.
(8) D-Erythrose 4-phosphate + D-Xylulose 5-phosphate <=> D-Fructose 6-phosphate + D-Glyceraldehyde 3-phosphate. Reaction R01067 (CXB49_17005, CXB49_18030, CXB49_18035, tkt), as in step 1 of module M00007.
(9) D-Fructose 6-phosphate <=> alpha-D-Glucose 6-phosphate. alpha-D-Glucose 6-phosphate <=> D-Fructose 6-phosphate (R13199, EC 5.3.1.9). Catalysed by glucose-6-phosphate isomerase: CXB49_10160, CXB49_20310.
(10) alpha-D-Glucose 6-phosphate <=> beta-D-Glucose 6-phosphate (R02739, EC 5.3.1.9). Catalysed by glucose-6-phosphate isomerase: CXB49_10160, CXB49_20310.

Formaldehyde assimilation, ribulose monophosphate pathway (module M00345, partly present)
(1) D-Ribulose 5-phosphate + Formaldehyde <=> D-arabino-Hex-3-ulose 6-phosphate. Reaction R05338. No gene is listed for this step.
(2) D-arabino-Hex-3-ulose 6-phosphate <=> D-Fructose 6-phosphate. Reaction R05339. No gene is listed for this step.
(3) D-Fructose 6-phosphate => D-Fructose 1,6-bisphosphate. ATP + D-Fructose 6-phosphate <=> ADP + D-Fructose 1,6-bisphosphate (R00756, EC 2.7.1.11). Catalysed by ATP-dependent phosphofructokinase / diphosphate-dependent phosphofructokinase: CXB49_13690.
(4) D-Fructose 1,6-bisphosphate <=> D-Glyceraldehyde 3-phosphate. D-Fructose 1,6-bisphosphate <=> Glycerone phosphate + D-Glyceraldehyde 3-phosphate (R01068, EC 4.1.2.13). Catalysed by fructose-bisphosphate aldolase, class II: CXB49_20675.

Further reactions
- D-Ribose 5-phosphate <=> 5-Phospho-alpha-D-ribose 1-diphosphate. ATP + D-Ribose 5-phosphate <=> AMP + 5-Phospho-alpha-D-ribose 1-diphosphate (R01049, EC 2.7.6.1). Catalysed by ribose-phosphate pyrophosphokinase: CXB49_18165, CXB49_20050.
- D-Fructose 6-phosphate <=> D-Fructose 1,6-bisphosphate. Diphosphate + D-Fructose 6-phosphate <=> Orthophosphate + D-Fructose 1,6-bisphosphate (R00764, EC 2.7.1.90). Catalysed by ATP-dependent phosphofructokinase / diphosphate-dependent phosphofructokinase: CXB49_13690.
- D-Fructose 1,6-bisphosphate => D-Fructose 6-phosphate. D-Fructose 1,6-bisphosphate + H2O <=> D-Fructose 6-phosphate + Orthophosphate (R00762, EC 3.1.3.11). Catalysed by fructose-1,6-bisphosphatase I: CXB49_09655.
- alpha-D-Glucose 6-phosphate <=> beta-D-Fructose 6-phosphate (R02740, EC 5.3.1.9). Catalysed by glucose-6-phosphate isomerase: CXB49_10160, CXB49_20310.
- D-Gluconic acid => 6-Phospho-D-gluconate. ATP + D-Gluconic acid <=> ADP + 6-Phospho-D-gluconate (R01737, EC 2.7.1.12). Catalysed by gluconokinase: CXB49_06750.
- D-Gluconic acid => 2-Keto-D-gluconic acid. D-Gluconic acid + FAD <=> 2-Keto-D-gluconic acid + FADH2 (R01741, EC 1.1.99.3). Catalysed by gluconate 2-dehydrogenase (acceptor) , cytochrome c subunit: CXB49_06225.
- D-Glycerate => 2-Phospho-D-glycerate. D-Glycerate + ATP <=> 2-Phospho-D-glycerate + ADP (R08572, EC 2.7.1.165). Catalysed by glycerate 2-kinase: CXB49_03095.
- D-Ribose <=> D-Ribose 5-phosphate. ATP + D-Ribose <=> ADP + D-Ribose 5-phosphate (R01051, EC 2.7.1.15). Catalysed by ribokinase: rbsK (CXB49_06395).
- alpha-D-Ribose 1-phosphate <=> D-Ribose 5-phosphate (R01057, EC 5.4.2.2, 5.4.2.7). Catalysed by phosphopentomutase: CXB49_02920; phosphomannomutase / phosphoglucomutase: CXB49_11800.
- 2-Deoxy-D-ribose 1-phosphate <=> 2-Deoxy-D-ribose 5-phosphate (R02749, EC 5.4.2.7). Catalysed by phosphopentomutase: CXB49_02920.
- 2-Deoxy-D-ribose 5-phosphate <=> D-Glyceraldehyde 3-phosphate. 2-Deoxy-D-ribose 5-phosphate <=> D-Glyceraldehyde 3-phosphate + Acetaldehyde (R01066, EC 4.1.2.4). Catalysed by deoxyribose-phosphate aldolase: CXB49_02910.
- Deoxyribose <=> 2-Deoxy-D-ribose 5-phosphate. 2-Deoxy-D-ribose 5-phosphate + ADP <=> Deoxyribose + ATP (R02750, EC 2.7.1.15). Catalysed by ribokinase: rbsK.
- D-Ribose 1,5-bisphosphate => 5-Phospho-alpha-D-ribose 1-diphosphate. D-Ribose 1,5-bisphosphate + ATP <=> 5-Phospho-alpha-D-ribose 1-diphosphate + ADP (R06836, EC 2.7.4.23). Catalysed by ribose 1,5-bisphosphokinase: CXB49_13100.

Other genes on the map
- CXB49_15995: ribose 5-phosphate isomerase

Modules complete in this genome
- PRPP biosynthesis, ribose-5P => PRPP (M00005)
- Pentose phosphate pathway, non-oxidative phase, fructose-6P => ribose-5P (M00007)
- Entner-Doudoroff pathway, glucose-6P => glyceraldehyde-3P + pyruvate (M00008)
